Glycolysis / Gluconeogenesis in unclassified Acidaminococcus (metagenomic species pangenome msp_1277)
Subsystem of Gut microbiome atlas model msp_1277, a genome-scale metabolic model of unclassified Acidaminococcus (metagenomic species pangenome msp_1277). It holds 18 reactions.
The model file names no subsystems; reactions are grouped by the subsystem or pathway that their identifiers have in BiGG, VMH, KEGG or MetaCyc, so a group may be only a fragment of its pathway.

reaction | equation | compartment | EC | gene rule | PMID
ATP:oxaloacetate carboxy-lyase (transphosphorylating) | ATP + Oxaloacetate + H+ -> ADP + CO2 + Phosphoenolpyruvate | cytosol | 4.1.1.49 | - | -
ATP:pyruvate O2-phosphotransferase | ADP + Phosphoenolpyruvate -> ATP + Pyruvate | cytosol | 2.7.1.40 | - | -
pyruvate:thiamin diphosphate acetaldehydetransferase | Pyruvate + TPP + H+ -> CO2 + 2-Hydroxyethyl-ThPP | cytosol | 1.2.4.1, 2.2.1.6, 4.1.1.1 | - | -
(S)-Lactate:NAD+ oxidoreductase | NADH + Pyruvate + H+ -> NAD + L-Lactate | cytosol | 1.1.1.27 | - | -
pyruvate:ferredoxin 2-oxidoreductase (CoA-acetylating) | CoA + Pyruvate + 2 Oxidizedferredoxin -> CO2 + Acetyl-CoA + 2 H+ + 2 Reducedferredoxin | cytosol | 1.2.7.1 | - | -
2-Phospho-D-glycerate hydro-lyase | 2-Phospho-D-glycerate <-> H2O + Phosphoenolpyruvate | cytosol | 4.2.1.11 | - | -
Ethanol:NADP+ oxidoreductase | NADP + Ethanol <-> NADPH + H+ + Acetaldehyde | cytosol | 1.1.1.2, 1.1.1.71 | - | -
Acetaldehyde:NAD+ oxidoreductase | H2O + NAD + Acetaldehyde -> NADH + Acetate + 2 H+ | cytosol | 1.2.1.3, 1.2.1.5 | - | -
Ethanol:NAD+ oxidoreductase | NAD + Ethanol <-> NADH + H+ + Acetaldehyde | cytosol | 1.1.1.1, 1.1.1.71 | - | -
D-Glyceraldehyde-3-phosphate ketol-isomerase | Glyceraldehyde3-phosphate <-> Glycerone-phosphate | cytosol | 5.3.1.1 | - | -
ATP:3-phospho-D-glycerate 1-phosphotransferase | ADP + 1,3-Bisphospho-D-glycerate -> ATP + H+ + 3-Phosphoglycerate | cytosol | 2.7.2.3 | - | -
2-Phospho-D-glycerate 2,3-phosphomutase | 2-Phospho-D-glycerate <-> 3-Phosphoglycerate | cytosol | 5.4.2.1, 5.4.2.4 | - | -
ATP:D-glucose 6-phosphotransferase | ATP + beta-D-Glucose -> ADP + beta-D-Glucose 6-phosphate | cytosol | 2.7.1.1, 2.7.1.2 | - | -
alpha-D-Glucose 6-phosphate ketol-isomerase | D-glucose-6-phosphate <-> beta-D-Glucose 6-phosphate | cytosol | 5.1.3.15, 5.3.1.9 | - | -
beta-D-Glucose 6-phosphate ketol-isomerase | beta-D-Glucose 6-phosphate <-> D-fructose-6-phosphate | cytosol | 5.3.1.9 | - | -
Protein-N(pai)-phosphohistidine:sugar N(pai)-phosphotransferase | D-Glucose + H+ + Protein N-pros-phosphohistidine -> D-glucose-6-phosphate + Protein histidine | cytosol | 2.7.1.69 | - | -
Protein-N(pai)-phosphohistidine:sugar N(pai)-phosphotransferase | H+ + Salicin + Protein N-pros-phosphohistidine -> Salicin-6P + Protein histidine | cytosol | 2.7.1.69 | - | -
Protein-N(pai)-phosphohistidine:sugar N(pai)-phosphotransferase | H+ + Ursin + Protein N-pros-phosphohistidine -> Arbutin-6P + Protein histidine | cytosol | 2.7.1.69 | - | -